# Limosilactobacillus panis HF-IBB-392

Carbohydrate-active enzymes of this genome, by CAZy family (locus or protein name [GenBank protein]).
Taxonomy ID: 47493
Lineage: cellular organisms; Bacteria; Bacillati; Bacillota; Bacilli; Lactobacillales; Lactobacillaceae; Limosilactobacillus
Glycoside Hydrolases (GH) in 36 proteins; GlycosylTransferases (GT) in 22 proteins; Carbohydrate-Binding Modules (CBM) in 6 proteins

GH1
  LPHFIBB392_LPANIS_HFIBB392_01769 (Bglh_2) (fragment) [CAN3385849.1]
  LPHFIBB392_LPANIS_HFIBB392_01768 (Bglh_1) [CAN3385847.1]
  LPHFIBB392_LPANIS_HFIBB392_01770 (Bglh_3) (fragment) [CAN3385851.1]
GH2
  LPHFIBB392_LPANIS_HFIBB392_00252 [CAN3382866.1]
  LPHFIBB392_LPANIS_HFIBB392_01941 (LacL) [CAN3386189.1]
GH3
  LPHFIBB392_LPANIS_HFIBB392_01759 (BglB) [CAN3385829.1]
GH13
  LPHFIBB392_LPANIS_HFIBB392_01342 (MalL) [CAN3385047.1]
  LPHFIBB392_LPANIS_HFIBB392_00610 [CAN3383516.1]
GH25
  LPHFIBB392_LPANIS_HFIBB392_01440 [CAN3385243.1]
  LPHFIBB392_LPANIS_HFIBB392_00957 [CAN3384288.1]
  LPHFIBB392_LPANIS_HFIBB392_00965 [CAN3384304.1]
GH31
  LPHFIBB392_LPANIS_HFIBB392_01336 [CAN3385035.1]
  LPHFIBB392_LPANIS_HFIBB392_00443 (Xylq_2) (fragment) [CAN3383106.1]
  LPHFIBB392_LPANIS_HFIBB392_01774 (Xylq_3) [CAN3385859.1]
  LPHFIBB392_LPANIS_HFIBB392_00442 (Xylq_1) (fragment) [CAN3383104.1]
GH32
  LPHFIBB392_LPANIS_HFIBB392_00488 (SacA) [CAN3383196.1]
GH36
  LPHFIBB392_LPANIS_HFIBB392_02038 (Agaa_2) [CAN3386361.1]
  LPHFIBB392_LPANIS_HFIBB392_00641 [CAN3383591.1]
  LPHFIBB392_LPANIS_HFIBB392_00205 (Agaa_1) [CAN3382821.1]
GH42
  LPHFIBB392_LPANIS_HFIBB392_00048 (LacZ) [CAN3382670.1]
GH43+CBM6
  LPHFIBB392_LPANIS_HFIBB392_01204 (Xyla_1) (fragment) [CAN3384775.1]
GH53
  LPHFIBB392_LPANIS_HFIBB392_00749 (fragment) [CAN3383842.1]
  LPHFIBB392_LPANIS_HFIBB392_00747 (fragment) [CAN3383836.1]
GH65
  LPHFIBB392_LPANIS_HFIBB392_00406 (MalP) [CAN3383032.1]
GH70
  LPHFIBB392_LPANIS_HFIBB392_00971 [CAN3384316.1]
GH73
  LPHFIBB392_LPANIS_HFIBB392_00864 [CAN3384130.1]
  LPHFIBB392_LPANIS_HFIBB392_00873 [CAN3384148.1]
  LPHFIBB392_LPANIS_HFIBB392_00525 (Lytg_1) [CAN3383270.1]
  LPHFIBB392_LPANIS_HFIBB392_00993 [CAN3384360.1]
  LPHFIBB392_LPANIS_HFIBB392_00754 (Lytg_2) [CAN3383857.1]
GH73+CBM50+CBM50+CBM50+CBM50
  LPHFIBB392_LPANIS_HFIBB392_00176 [CAN3382792.1]
GH104
  LPHFIBB392_LPANIS_HFIBB392_00016 [CAN3382639.1]
GH120
  LPHFIBB392_LPANIS_HFIBB392_00199 [CAN3382815.1]
  LPHFIBB392_LPANIS_HFIBB392_01845 [CAN3385997.1]
  LPHFIBB392_LPANIS_HFIBB392_01764 [CAN3385839.1]
GHnc
  LPHFIBB392_LPANIS_HFIBB392_00876 [CAN3384154.1]
GT2
  LPHFIBB392_LPANIS_HFIBB392_00856 [CAN3384114.1]
  LPHFIBB392_LPANIS_HFIBB392_00857 [CAN3384116.1]
  LPHFIBB392_LPANIS_HFIBB392_00851 (CsbB) [CAN3384104.1]
  LPHFIBB392_LPANIS_HFIBB392_01196 (fragment) [CAN3384759.1]
  LPHFIBB392_LPANIS_HFIBB392_01913 (fragment) [CAN3386133.1]
GT4
  LPHFIBB392_LPANIS_HFIBB392_01141 (Gtfa_2) [CAN3384649.1]
  LPHFIBB392_LPANIS_HFIBB392_02075 (Gtfa_4) [CAN3386433.1]
  LPHFIBB392_LPANIS_HFIBB392_01140 (Gtfa_1) [CAN3384647.1]
  LPHFIBB392_LPANIS_HFIBB392_00896 (CpoA) [CAN3384194.1]
  LPHFIBB392_LPANIS_HFIBB392_00266 (TarM) [CAN3382880.1]
  LPHFIBB392_LPANIS_HFIBB392_02074 (Gtfa_3) [CAN3386431.1]
  LPHFIBB392_LPANIS_HFIBB392_00895 [CAN3384192.1]
GT28
  LPHFIBB392_LPANIS_HFIBB392_01592 (MurG) [CAN3385545.1]
GT32
  LPHFIBB392_LPANIS_HFIBB392_01200 [CAN3384767.1]
GT51
  LPHFIBB392_LPANIS_HFIBB392_01177 (PonA) [CAN3384721.1]
  LPHFIBB392_LPANIS_HFIBB392_01007 (PbpF) [CAN3384384.1]
GT111
  LPHFIBB392_LPANIS_HFIBB392_00850 [CAN3384102.1]
GT113
  LPHFIBB392_LPANIS_HFIBB392_00855 (Wbbi_2) [CAN3384112.1]
  LPHFIBB392_LPANIS_HFIBB392_00854 (Wbbi_1) [CAN3384110.1]
GT119
  LPHFIBB392_LPANIS_HFIBB392_01720 (RodA) [CAN3385755.1]
  LPHFIBB392_LPANIS_HFIBB392_01550 (FtsW) [CAN3385461.1]
GT125
  LPHFIBB392_LPANIS_HFIBB392_00852 [CAN3384106.1]
CBM50
  LPHFIBB392_LPANIS_HFIBB392_00972 [CAN3384318.1]
  LPHFIBB392_LPANIS_HFIBB392_01801 [CAN3385911.1]
  LPHFIBB392_LPANIS_HFIBB392_02099 [CAN3386481.1]
CBM50+CBM50
  LPHFIBB392_LPANIS_HFIBB392_01564 [CAN3385489.1]